Strigolactone signaling

Organism: Saccharum spontaneum
Source: Plant Reactome R-SSP-5654828; GO: response to strigolactone (GO:1902347)

Inferred computationally, by protein orthology, from the curated rice pathway; names of forms and residue numbers follow that pathway's proteins.

Parent pathway: Hormone signaling, transport, and metabolism; Shoot gravitropism: development, growth, and architecture of shoot in response to gravity
Child pathways:
- Strigolactone biosynthesis

Steps (the source gives no order; links and order are inferred where one step's product is used by another):

Reaction 1: Strigolactone (SL) binds to its receptor D14
Inputs: Homologues of DWARF14 (D14) + strigolactone
Outputs: Strigolactone D14 complex
Compartment: nucleoplasm
Where:
  Homologues of DWARF14 (D14) = any of Sspon.01G0005730-2P, Sspon.01G0005730-1P, Sspon.01G0005730-1A, Sspon.01G0005730-2B, Sspon.01G0005730-3D
  Strigolactone D14 complex = complex of strigolactone, Homologues of DWARF14 (D14)
Leads to: step 2

Reaction 2: Ubiquitination of D53 in response to SL availability.
Inputs: Ubiquitination complex + E2 + D53/D3 complex + Strigolactone D14 complex
Outputs: D53/Ubiquitination complex
Compartment: nucleoplasm
Where:
  E2 = any of Homologues of E2, Homologues of E2 like
  Homologues of E2 = any of Sspon.03G0009940-3C, Sspon.03G0009940-1T, Sspon.03G0009940-1A
  Homologues of E2 like = any of Sspon.08G0008230-2B, Sspon.08G0008230-1A, Sspon.08G0008230-4D, Sspon.08G0008230-3C
  D53/D3 complex = complex of Ghost homologue of DWARF3 (D3), Homologues of DWARF53 (D53)
  Homologues of DWARF53 (D53) = any of Sspon.05G0021610-1A, Sspon.05G0021610-3D, Sspon.05G0021610-2B
  D53/Ubiquitination complex = complex of Ghost homologue of DWARF3 (D3), Homologues of DWARF53 (D53), Ubiquitination complex, E2
Leads to: step 3

Reaction 3: proteosome mediated degradation of D53
Inputs: D53/Ubiquitination complex
Outputs: proteosome mediated degraded D53
Compartment: nucleoplasm

Reaction 4: Formation of D53 repressor complex
Inputs: D53/D3 complex + TPL/TPR
Outputs: D3/D53/TPR:TPL complex
Compartment: nucleoplasm
Where:
  TPL/TPR = any of Homologues of TPL/TPR2, Homologues of TPR3 (LOC_Os03g14980)
  Homologues of TPL/TPR2 = any of Sspon.06G0010720-3D, Sspon.06G0010720-2B
  Homologues of TPR3 (LOC_Os03g14980) = any of Sspon.01G0006700-3D, Sspon.01G0006700-1A
  D3/D53/TPR:TPL complex = complex of TPL/TPR, D53/D3 complex

Reaction 5: Transcription of IPA1
Outputs: Homologues of IPA1 (SPL14)
Compartment: nucleoplasm
Inhibited by: Homologues of DWARF53 (D53)
Where:
  Homologues of IPA1 (SPL14) = any of Sspon.02G0011620-3C, Sspon.02G0011620-1P

Members (sub-pathways included) (31): Sspon.01G0005730-1A, Sspon.01G0005730-1P, Sspon.01G0005730-2B, Sspon.01G0005730-2P, Sspon.01G0005730-3D, Sspon.01G0006700-1A, Sspon.01G0006700-3D, Sspon.02G0003280-3D, Sspon.02G0011620-1P, Sspon.02G0011620-3C, Sspon.03G0009940-1A, Sspon.03G0009940-1T, Sspon.03G0009940-3C, Sspon.04G0019140-2D, Sspon.05G0021610-1A, Sspon.05G0021610-2B, Sspon.05G0021610-3D, Sspon.05G0031860-1C, Sspon.05G0031860-1P, Sspon.05G0031860-2D, Sspon.06G0004180-1A, Sspon.06G0004180-2C, Sspon.06G0004190-1A, Sspon.06G0004280-1A, Sspon.06G0010720-2B, Sspon.06G0010720-3D, Sspon.06G0016140-2C, Sspon.08G0008230-1A, Sspon.08G0008230-2B, Sspon.08G0008230-3C, Sspon.08G0008230-4D